Organism: Prunus persica
Source: PlantRegMap
Method: promoter motif matches that lie in conserved elements or pass the FunTFBS conservation filter

Targets with a functional binding site (FunTFBS) (106):
Prupe.1G003300, Prupe.1G032700, Prupe.1G049300, Prupe.1G094400, Prupe.1G101600, Prupe.1G116300, Prupe.1G135500, Prupe.1G153400, Prupe.1G231800, Prupe.1G240100, Prupe.1G267100, Prupe.1G302200, Prupe.1G312000, Prupe.1G319900, Prupe.1G322700, Prupe.1G334400, Prupe.1G369600, Prupe.1G451000, Prupe.1G459100, Prupe.1G460200, Prupe.1G500100, Prupe.1G528400, Prupe.1G540000, Prupe.1G544000, Prupe.1G565100,
Prupe.1G572500, Prupe.1G573000, Prupe.2G066000, Prupe.2G111400, Prupe.2G173500, Prupe.2G257500, Prupe.2G283600, Prupe.2G300000, Prupe.2G317000, Prupe.3G036000, Prupe.3G064300, Prupe.3G092100, Prupe.3G093100, Prupe.3G126000, Prupe.3G126100, Prupe.3G137200, Prupe.3G149100, Prupe.3G150100, Prupe.3G154900, Prupe.3G169300, Prupe.3G173800, Prupe.3G191200, Prupe.3G210100, Prupe.3G213900, Prupe.3G230600,
Prupe.3G243400, Prupe.3G246100, Prupe.3G248800, Prupe.3G283000, Prupe.3G284700, Prupe.3G291200, Prupe.3G298500, Prupe.4G047200, Prupe.4G053500, Prupe.4G090900, Prupe.4G164800, Prupe.4G191500, Prupe.4G260700, Prupe.4G262600, Prupe.4G269900, Prupe.5G009100, Prupe.5G072100, Prupe.5G110200, Prupe.5G134000, Prupe.5G158900, Prupe.5G179800, Prupe.5G181600, Prupe.5G187700, Prupe.5G198600, Prupe.5G213200,
Prupe.5G227600, Prupe.6G087200, Prupe.6G093000, Prupe.6G123800, Prupe.6G145800, Prupe.6G159800, Prupe.6G182400, Prupe.6G243800, Prupe.6G243900, Prupe.6G252100, Prupe.6G272900, Prupe.6G285800, Prupe.6G290800, Prupe.6G363500, Prupe.7G046800, Prupe.7G119100, Prupe.7G177500, Prupe.7G222100, Prupe.7G227100, Prupe.7G251300, Prupe.7G268000, Prupe.8G029000, Prupe.8G076800, Prupe.8G084200, Prupe.8G091900,
Prupe.8G122400, Prupe.8G125100, Prupe.8G213000, Prupe.8G226800, Prupe.8G249000, Prupe.8G270700

Targets with a motif in a conserved element (229):
Prupe.1G030000 Prupe.1G062300 Prupe.1G078100 Prupe.1G085700 Prupe.1G094300 Prupe.1G101900 Prupe.1G114800 Prupe.1G125500 Prupe.1G130500 Prupe.1G144200 Prupe.1G269000 Prupe.1G269100 Prupe.1G272600 Prupe.1G300700 Prupe.1G303100 Prupe.1G312500 Prupe.1G318300 Prupe.1G326300 Prupe.1G327800 Prupe.1G328300 Prupe.1G344700 Prupe.1G348400 Prupe.1G358600 Prupe.1G370800 Prupe.1G377000
Prupe.1G377500 Prupe.1G378600 Prupe.1G381800 Prupe.1G417900 Prupe.1G423900 Prupe.1G432000 Prupe.1G450100 Prupe.1G457200 Prupe.1G479100 Prupe.1G479200 Prupe.1G513000 Prupe.1G524800 Prupe.1G528500 Prupe.1G529600 Prupe.1G529700 Prupe.1G555100 Prupe.1G560100 Prupe.1G567400 Prupe.2G002000 Prupe.2G003200 Prupe.2G073100 Prupe.2G083600 Prupe.2G111600 Prupe.2G118100 Prupe.2G121200
Prupe.2G129900 Prupe.2G203200 Prupe.2G208600 Prupe.2G209000 Prupe.2G214000 Prupe.2G235500 Prupe.2G254100 Prupe.2G256500 Prupe.2G280700 Prupe.2G284800 Prupe.2G299400 Prupe.2G306600 Prupe.2G319100 Prupe.3G021700 Prupe.3G035500 Prupe.3G043600 Prupe.3G053400 Prupe.3G122300 Prupe.3G126400 Prupe.3G126800 Prupe.3G155600 Prupe.3G194600 Prupe.3G198800 Prupe.3G215000 Prupe.3G228500
Prupe.3G238000 Prupe.3G257000 Prupe.3G274700 Prupe.3G292400 Prupe.3G313500 Prupe.3G313900 Prupe.4G005400 Prupe.4G006700 Prupe.4G017800 Prupe.4G023000 Prupe.4G051800 Prupe.4G053400 Prupe.4G063500 Prupe.4G067000 Prupe.4G071600 Prupe.4G076300 Prupe.4G095200 Prupe.4G100600 Prupe.4G100800 Prupe.4G101500 Prupe.4G102300 Prupe.4G102400 Prupe.4G121100 Prupe.4G128200 Prupe.4G177000
Prupe.4G182900 Prupe.4G192800 Prupe.4G197600 Prupe.4G204400 Prupe.4G211600 Prupe.4G217600 Prupe.4G220500 Prupe.4G263300 Prupe.4G266700 Prupe.4G276200 Prupe.4G285400 Prupe.5G028800 Prupe.5G070100 Prupe.5G075800 Prupe.5G083700 Prupe.5G096000 Prupe.5G123400 Prupe.5G125400 Prupe.5G136200 Prupe.5G143700 Prupe.5G148700 Prupe.5G151800 Prupe.5G184300 Prupe.5G185700 Prupe.5G187000
Prupe.5G190100 Prupe.5G198000 Prupe.5G210400 Prupe.5G212200 Prupe.5G213100 Prupe.5G215000 Prupe.5G226800 Prupe.5G233800 Prupe.5G234100 Prupe.5G241100 Prupe.5G242100 Prupe.5G243300 Prupe.5G244900 Prupe.6G001300 Prupe.6G021900 Prupe.6G049100 Prupe.6G050500 Prupe.6G088500 Prupe.6G094100 Prupe.6G097500 Prupe.6G101800 Prupe.6G104300 Prupe.6G111400 Prupe.6G135200 Prupe.6G144300
Prupe.6G144400 Prupe.6G148600 Prupe.6G152200 Prupe.6G179700 Prupe.6G192200 Prupe.6G213200 Prupe.6G220200 Prupe.6G220900 Prupe.6G226100 Prupe.6G226500 Prupe.6G227600 Prupe.6G227700 Prupe.6G234700 Prupe.6G242600 Prupe.6G249100 Prupe.6G252500 Prupe.6G255000 Prupe.6G257600 Prupe.6G259700 Prupe.6G293400 Prupe.6G312600 Prupe.6G314600 Prupe.6G337700 Prupe.6G339800 Prupe.6G354800
Prupe.6G362000 Prupe.7G006000 Prupe.7G039300 Prupe.7G039400 Prupe.7G044100 Prupe.7G058800 Prupe.7G059400 Prupe.7G068100 Prupe.7G084300 Prupe.7G097300 Prupe.7G100600 Prupe.7G109100 Prupe.7G121700 Prupe.7G133200 Prupe.7G135000 Prupe.7G145200 Prupe.7G145400 Prupe.7G153200 Prupe.7G156400 Prupe.7G162600 Prupe.7G166500 Prupe.7G168500 Prupe.7G191500 Prupe.7G200800 Prupe.7G208500
Prupe.7G223200 Prupe.7G246800 Prupe.7G251600 Prupe.7G252100 Prupe.7G257400 Prupe.8G057300 Prupe.8G085100 Prupe.8G103600 Prupe.8G105900 Prupe.8G119100 Prupe.8G123000 Prupe.8G183300 Prupe.8G191100 Prupe.8G191500 Prupe.8G197800 Prupe.8G198900 Prupe.8G199000 Prupe.8G212400 Prupe.8G216500 Prupe.8G219800 Prupe.8G224900 Prupe.8G249100 Prupe.8G250500 Prupe.8G258500 Prupe.8G258700
Prupe.8G261600 Prupe.8G261700 Prupe.8G266900 Prupe.8G268800

Regulon: Prupe.6G004400 targets
